Alpha-ribazole biosynthesis in Hypericibacter terrae

Class: Nucleoside biosynthesis. Proteins placed by automatic annotation (unreviewed entries).

Sub-pathway: alpha-ribazole from 5,6-dimethylbenzimidazole
Step 1 of 2: nicotinate-nucleotide--dimethylbenzimidazole phosphoribosyltransferase (EC 2.4.2.21). Genes: cobT (FRZ44_00360, A0A5J6MCP5)
  5,6-dimethylbenzimidazole + nicotinate beta-D-ribonucleotide = alpha-ribazole 5'-phosphate + nicotinate + H(+) [RHEA:11196]
